A KEGG organism pathway
Organism: Lactobacillus intestinalis (Prokaryotes > Bacteria > Bacilli > Lactobacillus)
Projected from a reference pathway through KEGG orthologs, so not all of it need apply to this organism.

Reactions:
  D-Glucose 1-phosphate => UDP-glucose. UTP + D-Glucose 1-phosphate <=> Diphosphate + UDP-glucose (R00289, EC 2.7.7.9). Catalysed by UTP--glucose-1-phosphate uridylyltransferase: galU (KBW87_02625), galU (KBW87_06965).
  2-Dehydro-3-deoxy-D-gluconate <=> (4S)-4,6-Dihydroxy-2,5-dioxohexanoate. 2-Dehydro-3-deoxy-D-gluconate + NAD+ <=> (4S)-4,6-Dihydroxy-2,5-dioxohexanoate + NADH + H+ (R01542, EC 1.1.1.127). Catalysed by 2-dehydro-3-deoxy-D-gluconate 5-dehydrogenase: kduD (KBW87_08620).
  D-Ribulose 5-phosphate <=> D-Xylulose 5-phosphate (R01529, EC 5.1.3.1). Catalysed by ribulose-phosphate 3-epimerase: rpe (KBW87_03300).
  D-Ribulose 1-phosphate <=> Glycerone phosphate + Glycolaldehyde (R12696, EC 4.1.2.17). Catalysed by L-fuculose-phosphate aldolase: KBW87_08680.

This pathway is Pentose and glucuronate interconversions - Lactobacillus intestinalis.
KEGG pathway liq00040
Class: Metabolism > Carbohydrate metabolism
